A KEGG organism pathway
Organism: Mycoplasmopsis cynos (Prokaryotes > Bacteria > Mycoplasmatota > Mycoplasmopsis)
The steps and any description are KEGG's general ones. This genome's genes are matched to them by orthology.

[Reaction sequence 1]
(1) Pyruvate + Thiamin diphosphate => 2-(alpha-Hydroxyethyl)thiamine diphosphate. Pyruvate + Thiamin diphosphate <=> 2-(alpha-Hydroxyethyl)thiamine diphosphate + CO2 (R00014, EC 1.2.4.1). Catalysed by pyruvate dehydrogenase E1 component subunit alpha: MCYN0511 (MCYN_0511); pyruvate dehydrogenase E1 component subunit beta: MCYN0510 (MCYN_0510).
(2) 2-(alpha-Hydroxyethyl)thiamine diphosphate + Enzyme N6-(lipoyl)lysine <=> [Dihydrolipoyllysine-residue acetyltransferase] S-acetyldihydrolipoyllysine + Thiamin diphosphate (R03270, EC 1.2.4.1). Catalysed by pyruvate dehydrogenase E1 component subunit alpha: MCYN0511; pyruvate dehydrogenase E1 component subunit beta: MCYN0510.
(3) [Dihydrolipoyllysine-residue acetyltransferase] S-acetyldihydrolipoyllysine <=> Acetyl-CoA + Enzyme N6-(dihydrolipoyl)lysine. Acetyl-CoA + Enzyme N6-(dihydrolipoyl)lysine <=> CoA + [Dihydrolipoyllysine-residue acetyltransferase] S-acetyldihydrolipoyllysine (R02569, EC 2.3.1.12). Catalysed by pyruvate dehydrogenase E2 component (dihydrolipoyllysine-residue acetyltransferase): MCYN0509 (MCYN_0509).
Alternative to steps 1-3: Pyruvate => Acetyl-CoA. Pyruvate + CoA + NAD+ <=> Acetyl-CoA + CO2 + NADH + H+ (R00209, EC 1.2.1.104). Catalysed by pyruvate dehydrogenase E1 component subunit alpha: MCYN0511; pyruvate dehydrogenase E1 component subunit beta: MCYN0510; dihydrolipoyl dehydrogenase: MCYN0508 (MCYN_0508); pyruvate dehydrogenase E2 component (dihydrolipoyllysine-residue acetyltransferase): MCYN0509.
(4) Enzyme N6-(dihydrolipoyl)lysine <=> Enzyme N6-(lipoyl)lysine. Enzyme N6-(dihydrolipoyl)lysine + NAD+ <=> Enzyme N6-(lipoyl)lysine + NADH + H+ (R07618, EC 1.8.1.4). Catalysed by dihydrolipoyl dehydrogenase: MCYN0508.

This pathway is Citrate cycle (TCA cycle) - Mycoplasmopsis cynos.
KEGG pathway mcy00020
Class: Metabolism > Carbohydrate metabolism

[Modules complete in this genome]
Pyruvate oxidation, pyruvate => acetyl-CoA (M00307)
